L-serine biosynthesis in Microbacterium bovistercoris

Class: Amino-acid biosynthesis. Proteins placed by automatic annotation (unreviewed entries).

Sub-pathway: L-serine from 3-phospho-D-glycerate
Step 1 of 3: phosphoglycerate dehydrogenase (EC 1.1.1.95); 2-oxoglutarate reductase (EC 1.1.1.399). Genes: DY023_13120 (A0A371NRN6)
  (2R)-3-phosphoglycerate + NAD(+) = 3-phosphooxypyruvate + NADH + H(+) [RHEA:12641]
  (R)-2-hydroxyglutarate + NAD(+) = 2-oxoglutarate + NADH + H(+) [RHEA:49612]
Step 2 of 3: phosphoserine transaminase (EC 2.6.1.52). Genes: DY023_08580 (A0A371NUG9)
  O-phospho-L-serine + 2-oxoglutarate = 3-phosphooxypyruvate + L-glutamate [RHEA:14329]
  4-(phosphooxy)-L-threonine + 2-oxoglutarate = (R)-3-hydroxy-2-oxo-4-phosphooxybutanoate + L-glutamate [RHEA:16573]
Step 3 of 3: phosphoserine phosphatase (EC 3.1.3.3). Genes: serB (DY023_13305, A0A371NRX5)
  O-phospho-D-serine + H2O = D-serine + phosphate [RHEA:24873]
  O-phospho-L-serine + H2O = L-serine + phosphate [RHEA:21208]
